Lipoprotein biosynthesis (diacylglyceryl transfer) in Pseudomonas poae

Class: Protein modification. Proteins placed by automatic annotation (unreviewed entries).

Member: phosphatidylglycerol--prolipoprotein diacylglyceryl transferase (EC 2.5.1.145). Genes: lgt (CQZ99_13470, A0A2S9ESF5)
  L-cysteinyl-[prolipoprotein] + a 1,2-diacyl-sn-glycero-3-phospho-(1'-sn-glycerol) = an S-1,2-diacyl-sn-glyceryl-L-cysteinyl-[prolipoprotein] + sn-glycerol 1-phosphate + H(+) [RHEA:56712]
